A KEGG organism pathway
Organism: Microbacterium terricola (Prokaryotes > Bacteria > Actinomycetota > Microbacterium)
Genes are placed on KEGG's reference pathway by orthology. The organism may not use every step.
Only part of this genome's gene assignments is listed here.

Reactions
p-Tolualdehyde => Toluate. p-Tolualdehyde + NADP+ + H2O <=> Toluate + NADPH + H+ (R05289, EC 1.2.1.28). Catalysed by benzaldehyde dehydrogenase (NAD): OAU46_15310.
2-Methylbenzaldehyde => o-Toluate. 2-Methylbenzaldehyde + NADP+ + H2O <=> o-Toluate + NADPH + H+ (R05663, EC 1.2.1.28). Catalysed by benzaldehyde dehydrogenase (NAD): OAU46_15310.
3-Methylbenzaldehyde => m-Methylbenzoate. 3-Methylbenzaldehyde + NADP+ + H2O <=> m-Methylbenzoate + NADPH + H+ (R05664, EC 1.2.1.28). Catalysed by benzaldehyde dehydrogenase (NAD): OAU46_15310.
4-Methylcatechol => 2-Hydroxy-5-methyl-cis,cis-muconic semialdehyde. 4-Methylcatechol + Oxygen <=> 2-Hydroxy-5-methyl-cis,cis-muconic semialdehyde (R05295, EC 1.13.11.2). Catalysed by catechol 2,3-dioxygenase: OAU46_01340; catechol 2,3-dioxygenase: OAU46_14060.
2-Hydroxy-5-methyl-cis,cis-muconate <=> 2-Oxo-5-methyl-cis-muconate (R05389, EC 5.3.2.6). Catalysed by 4-oxalocrotonate tautomerase: OAU46_11825.
2,3-Dihydroxytoluene => 2-Hydroxy-6-keto-2,4-heptadienoate. 2,3-Dihydroxytoluene + Oxygen <=> 2-Hydroxy-6-keto-2,4-heptadienoate (R04089, EC 1.13.11.2). Catalysed by catechol 2,3-dioxygenase: OAU46_01340; catechol 2,3-dioxygenase: OAU46_14060.

This pathway is Xylene degradation - Microbacterium terricola.
KEGG pathway mtec00622
Class: Metabolism > Xenobiotics biodegradation and metabolism
